CTP biosynthesis via salvage pathway in Schistosoma japonicum

Class: Pyrimidine metabolism. Proteins placed by automatic annotation (unreviewed entries).

Sub-pathway: CTP from cytidine
Step 1 of 3: uridine/cytidine kinase (EC 2.7.1.48). Genes: Q5BVL3, EWB00_000313 (A0A4Z2DX95)
  uridine + ATP = UMP + ADP + H(+) [RHEA:16825]
  cytidine + ATP = CMP + ADP + H(+) [RHEA:24674]
Step 1 of 3: uridine/cytidine kinase (EC 2.7.1.48). Genes: EWB00_000434 (A0A4Z2DJU3)
  cytidine + ATP = CMP + ADP + H(+) [RHEA:24674]
  uridine + ATP = UMP + ADP + H(+) [RHEA:16825]
